Solute transport > carrier-mediated transport > MPC pyruvate carrier complex > component MPC2
Miscanthus sinensis, MapMan bin assignment (PLAZA 5.0)

Identifier: 24.2.22.2
Parent bin: Solute transport > carrier-mediated transport > MPC pyruvate carrier complex

Genes assigned to this bin (3):
- Misin03G292900
- Misin07G139900
- Misin13G055400
